A KEGG organism pathway
Organism: Ruegeria sp. THAF33 (Prokaryotes > Bacteria > Alphaproteobacteria > Ruegeria)
The steps and any description are KEGG's general ones. This genome's genes are matched to them by orthology.

## Reaction sequence 1
1. D-Glucose 1-phosphate => dTDP-glucose. dTTP + D-Glucose 1-phosphate <=> Diphosphate + dTDP-glucose (R02328, EC 2.7.7.24). Catalysed by glucose-1-phosphate thymidylyltransferase: rmlA2 (FIU92_20255).
2. dTDP-glucose => dTDP-4-oxo-6-deoxy-D-glucose. dTDP-glucose <=> dTDP-4-oxo-6-deoxy-D-glucose + H2O (R06513, EC 4.2.1.46). Catalysed by dTDP-glucose 4,6-dehydratase: rfbB (FIU92_20265).
3. dTDP-4-oxo-6-deoxy-D-glucose <=> dTDP-4-dehydro-beta-L-rhamnose (R06514, EC 5.1.3.13). Catalysed by dTDP-4-dehydrorhamnose 3,5-epimerase: rfbC (FIU92_20270).
4. dTDP-4-dehydro-beta-L-rhamnose => dTDP-L-rhamnose. dTDP-L-rhamnose + NADP+ <=> dTDP-4-dehydro-beta-L-rhamnose + NADPH + H+ (R02777, EC 1.1.1.133). Catalysed by dTDP-4-dehydrorhamnose reductase: rfbD (FIU92_20260).

## Further reactions
D-Glucose 1-phosphate <=> D-Glucose 6-phosphate (R08639, EC 5.4.2.2). Catalysed by phosphomannomutase / phosphoglucomutase: algC (FIU92_12750).
1D-myo-Inositol 3-phosphate => myo-Inositol. 1D-myo-Inositol 3-phosphate + H2O <=> myo-Inositol + Orthophosphate (R01187, EC 3.1.3.25). Catalysed by myo-inositol-1(or 4)-monophosphatase: suhB1 (FIU92_04370), suhB2 (FIU92_12695), suhB3 (FIU92_14660).
myo-Inositol => 2,4,6/3,5-Pentahydroxycyclohexanone. myo-Inositol + NAD+ <=> 2,4,6/3,5-Pentahydroxycyclohexanone + NADH + H+ (R01183, EC 1.1.1.18). Catalysed by myo-inositol 2-dehydrogenase / D-chiro-inositol 1-dehydrogenase: idhA1 (FIU92_13795), idhA2 (FIU92_18580).

## Compounds on the reference map, across all species
D-Glucose; D-Glucose 6-phosphate; D-Glucose 1-phosphate; myo-Inositol; Streptomycin; dTDP-4-dehydro-beta-L-rhamnose; 2,4,6/3,5-Pentahydroxycyclohexanone; dTDP-glucose; Streptidine 6-phosphate; Streptomycin 6-phosphate; 1-Amino-1-deoxy-scyllo-inositol; Dihydrostreptomycin 6-phosphate; 1-Amino-1-deoxy-scyllo-inositol 4-phosphate; 1-Guanidino-1-deoxy-scyllo-inositol 4-phosphate; 1D-1-Guanidino-3-amino-1,3-dideoxy-scyllo-inositol; dTDP-L-rhamnose; dTDP-L-dihydrostreptose; 1D-myo-Inositol 3-phosphate; 1-Guanidino-1-deoxy-scyllo-inositol; 1D-1-Guanidino-1-deoxy-3-dehydro-scyllo-inositol; O-(1->4)-alpha-L-Dihydrostreptosyl-streptidine 6-phosphate; NDP-N-methyl-L-glucosamine; N1-Amidinostreptamine 6-phosphate; dTDP-4-oxo-6-deoxy-D-glucose

Name of this pathway: Streptomycin biosynthesis - Ruegeria sp. THAF33
KEGG pathway rut00521
Class: Metabolism > Biosynthesis of other secondary metabolites

Streptomycin is an aminocyclitol-aminoglycoside antibiotic produced by Streptomyces griseus. Streptomycin consists of aminocyclitol (streptidine), 6-deoxyhexose (streptose), and N-methyl-L-glucosamine moieties, which are formed by independent biosynthetic pathways. All of the moieties are derived from D-glucose. The streptidine moiety is synthesized via myo-inositol, which is then oxidized at C-1 and transaminated to give scyllo-inosamine. After phosphorylation, the compound is transamidinated by arginine. The same procedure is repeated at the C-3 position. The streptose moiety is made from D-glucose via a dTDP-glucose pathway. The exact biosynthetic route for the N-methyl-L-glucosamine moiety is unknown, though the biosynthetic gene cluster have been proposed.

## Modules complete in this genome
dTDP-L-Rha biosynthesis, Glc-1P => dTDP-L-Rha (M00793)

## Drugs
Streptomycin (INN)

## Related pathways
Polyketide sugar unit biosynthesis
